Path2Models BMID000000141058: Reactions with no subsystem (part 7 of 7)
Organism: Burkholderia glumae (strain BGR1)
1009 reactions and 855 genes.

866. MNXR62278_i, EC 3.4.16.4
   H(+) + a peptidoglycan with D,D cross-link (S. aureus) + 4 D-alanine zwitterion + Undecaprenyl diphosphate <-> 2 a peptidoglycan dimer (S. aureus) + 3 H2O  (intracellular)
   Genes: MetaCyc_GJI5_2804_MONOMER or MetaCyc_GJI5_3018_MONOMER or MetaCyc_GJI5_3260_MONOMER

867. MNXR21182_i
   4 H2O + 2 a peptidoglycan dimer (mycobacteria) <-> H(+) + a peptidoglycan with D,D cross-links (mycobacteria) + 4 D-alanine zwitterion + ω, mono-trans,octa-cis-decaprenyl diphosphate  (intracellular)

868. MNXR21372_i, EC 2.4.1.-
   H(+) + ω, mono-trans,octa-cis-decaprenyl diphosphate + a peptidoglycan dimer (mycobacteria) <-> 2 N-acetylglucosamine--N-acetylmuramyl-(pentapeptide) pyrophosphoryl-decaprenol  (intracellular)

869. MNXR21181_i
   4 H2O + 2 a peptidoglycan dimer (mycobacteria) <-> H(+) + a peptidoglycan with L,D cross-links (mycobacteria) + 4 D-alanine zwitterion + ω, mono-trans,octa-cis-decaprenyl diphosphate  (intracellular)

870. MNXR35070_i, EC 3.4.17.14
   D-alanine zwitterion + UDP-N-acetylmuramoyl-L-alanyl-γ-D-glutamyl-L-lysyl-D-alanine <-> UDP-N-acetylmuramoyl-L-alanyl-gamma-D-glutamyl-L-lysyl-D-alanyl-D-alanine(3-) + H2O  (intracellular)
   Genes: MetaCyc_GJI5_2804_MONOMER or MetaCyc_GJI5_3018_MONOMER or MetaCyc_GJI5_3260_MONOMER

871. MNXR36198_i, EC 2.7.8.13
   UDP-N-acetylmuramoyl-L-alanyl-gamma-D-glutamyl-L-lysyl-D-alanyl-D-alanine(3-) + ditrans,octacis-undecaprenyl phosphate <-> undecaprenyldiphosphonato-N-acetylmuramoyl-L-alanyl-D-gamma-glutamyl-L-lysyl-D-alanyl-D-alanine + UMP(2-)  (intracellular)
   Genes: MetaCyc_GJI5_475_MONOMER

872. MNXR19851_i, EC 3.4.16.4
   D-alanine zwitterion + a N-acetylglucosamine--N-acetylmuramyl-(tetrapeptide) pyrophosphoryl-undecaprenol <-> a lipid II + H2O  (intracellular)
   Genes: MetaCyc_GJI5_2804_MONOMER or MetaCyc_GJI5_3018_MONOMER or MetaCyc_GJI5_3260_MONOMER

873. MNXR26737_i, EC 3.4.17.13
   H2O + L-alanyl-gamma-D-glutamyl-meso-diaminopimelate-D-alanine <-> L-alanyl-gamma-D-glutamyl-meso-diaminopimelate + D-alanine zwitterion  (intracellular)
   Genes: MetaCyc_GJI5_1343_MONOMER

874. MNXR61525_i, EC 2.4.1.129
   undecaprenyldiphosphonato-N-acetyl-(N-acetylglucosaminyl)muramoyl-L-alanyl-gamma-D-glutamyl-L-lysyl-D-alanyl-D-alanine + peptidoglycan <-> peptidoglycan + Undecaprenyl diphosphate  (intracellular)

875. MNXR61699_i, EC 3.2.1.17
   H2O + peptidoglycan <-> N-acetyl-D-glucosamine + a peptidoglycan with cleaved N-acetyl-glucosamine  (intracellular)
   Genes: MetaCyc_GJI5_1234_MONOMER

876. MNXR62645_i, EC 3.2.1.52
   H2O + beta-D-GlcpNAc-(1->4)-beta-D-GlcpNAc-(1->4)-beta-D-GlcpNAc <-> N-acetyl-D-glucosamine + N,N'-diacetylchitobiose  (intracellular)
   Genes: MetaCyc_GJI5_994_MONOMER or MetaCyc_GJI5_2788_MONOMER

877. MNXR37580_i, EC 3.2.1.-
   H2O + chitin <-> N,N'-diacetylchitobiose  (intracellular)
   Genes: MetaCyc_GJI5_4070_MONOMER

878. MNXR62643_i, EC 3.2.1.14
   H2O + chitodextrin <-> N,N'-diacetylchitobiose  (intracellular)
   Genes: MetaCyc_GJI5_4070_MONOMER

879. MNXR63920_i, EC 2.4.1.129
   H(+) + a peptidoglycan dimer (meso-diaminopimelate containing) + Undecaprenyl diphosphate <-> 2 N-acetylmuramoyl-L-alanyl-D-glutamyl-meso-2,6-diaminopimelyl-D-alanyl-D-alanine-diphosphoundecaprenyl-N-acetylglucosamine  (intracellular)
   Genes: MetaCyc_GJI5_532_MONOMER

880. MNXR21031_i
   (5-hydroxyindol-3-yl)acetaldehyde + L-cysteine zwitterion <-> 5-hydroxyindole thiazolidine carboxylate + H2O  (intracellular)

881. MNXR63914_i, EC 3.2.1.-
   alpha-lactose <-> beta-(1->6)-galactobiose  (intracellular)
   Genes: MetaCyc_GJI5_3909_MONOMER

882. MNXR22393_i
   3 H(+) + L-threonate + oxalate(2-) <-> hydrogen peroxide + dehydroascorbate (bicyclic form)  (intracellular)

883. MNXR22392_i
   H(+) + H2O + L-dehydroascorbate <-> dehydroascorbate (bicyclic form)  (intracellular)

884. MNXR22391_i
   H(+) + 2,3-diketogulonate <-> dehydroascorbate (bicyclic form)  (intracellular)

885. MNXR22397_i
   3 H(+) + cyclic-2,3-O-oxalyl-L-threonate <-> dehydroascorbate (bicyclic form)  (intracellular)

886. alpha-L-fucoside fucohydrolase (MNXR56524_i), EC 3.2.1.51
   H2O + alpha-L-fucoside <-> L-fucose + a primary alcohol  (intracellular)
   Genes: MetaCyc_GJI5_4045_MONOMER

887. MNXR61891_i, EC 3.2.1.31
   acceptor beta-D-glucuronoside + H2O <-> a primary alcohol + D-glucuronate  (intracellular)

888. MNXR61965_i, EC 5.3.1.12
   keto-D-fructuronate <-> D-glucuronate  (intracellular)

889. R09093 (MNXR18591_i)
   (6R)-5,10-methylenetetrahydrofolate + H2O <-> formaldehyde + (6S)-5,6,7,8-tetrahydrofolate  (intracellular)

890. methanol:hydrogen-peroxide oxidoreductase (MNXR4427_i), EC 1.11.1.21, 1.11.1.6, 1.11.1.7
   2 H2O + formaldehyde <-> methanol + hydrogen peroxide  (intracellular)
   Genes: bglu_1g00120 or bglu_1g22650 or bglu_2g19650 or bglu_2g21370

891. MNXR37225_i, EC 3.1.1.11
   H2O + a pectin <-> methanol + a pectate  (intracellular)
   Genes: MetaCyc_GJI5_5395_MONOMER

892. MNXR20019_i, EC 4.2.2.2
   a pectate <-> a pectate + a pectate oligosaccharide with 4-(4-deoxy-α-D-galact-4-enuronosyl)-D-galacturonate end  (intracellular)
   Genes: MetaCyc_GJI5_5395_MONOMER

893. MNXR22497_i, EC 3.1.1.11
   methanol + a homogalacturonan <-> methylesterified 1,4-α-D-galacturonosyl + H2O  (intracellular)
   Genes: MetaCyc_GJI5_5395_MONOMER

894. MNXR21002_i, EC 3.1.1.1
   H(+) + methanol + indole-3-acetate <-> methyl indole-3-acetate + H2O  (intracellular)
   Genes: MetaCyc_GJI5_3804_MONOMER or MetaCyc_GJI5_1389_MONOMER

895. MNXR62209_i, EC 3.1.1.1
   H2O + methyl (-)-jasmonate <-> H(+) + methanol + jasmonate  (intracellular)
   Genes: MetaCyc_GJI5_3804_MONOMER or MetaCyc_GJI5_1389_MONOMER

896. MNXR24752_i, EC 3.1.1.1
   H(+) + methanol + salicylate <-> methyl salicylate + H2O  (intracellular)
   Genes: MetaCyc_GJI5_3804_MONOMER or MetaCyc_GJI5_1389_MONOMER

897. RXN-13908
   10-formyltetrahydrofolate-4a-carbinolamine: C20H21N7O8 <-> q-10-formyldihydrofolate: C20H19N7O7 + H2O  (intracellular)
   Genes: MetaCyc_GJI5_52_MONOMER

898. MNXR57496_i, EC 1.11.1.11
   H(+) + ascorbate + L-dehydroascorbate <-> 2 Ascorbate radical  (intracellular)

899. MNXR56782_i, EC 1.11.1.11
   2 H2O + 2 Ascorbate radical <-> 2 H(+) + 2 ascorbate + hydrogen peroxide  (intracellular)

900. MNXR22154_i, EC 1.11.1.11
   H(+) + 2 ascorbate + hydrogen peroxide <-> ascorbate + 2 H2O + L-dehydroascorbate  (intracellular)

901. citrate hydroxymutase (MNXR30608_i), EC 4.2.1.3
   isocitrate(3-) <-> citrate  (intracellular)
   Genes: bglu_2g08170 or bglu_2g14740 or bglu_2g21690

902. 3-isopropylmalate dehydratase (MNXR6217_i), EC 4.2.1.33
   (2S)-2-isopropylmalate(2-) <-> (2R,3S)-3-isopropylmalate(2-)  (intracellular)
   Genes: bglu_2g08330 or bglu_2g08350 or MetaCyc_GJI5_4332_MONOMER or MetaCyc_GJI5_4334_MONOMER

903. MNXR24206_i, EC 2.7.7.-
   an insertion sequence element IS30 <-> an insertion sequence IS30 with integrated transposon  (intracellular)
   Genes: MetaCyc_GJI5_6175_MONOMER or MetaCyc_GJI5_6177_MONOMER or MetaCyc_GJI5_6185_MONOMER or MetaCyc_GJI5_6198_MONOMER or MetaCyc_GJI5_6199_MONOMER or MetaCyc_GJI5_6200_MONOMER or MetaCyc_GJI5_6210_MONOMER or MetaCyc_GJI5_6215_MONOMER or MetaCyc_GJI5_6218_MONOMER or MetaCyc_GJI5_6228_MONOMER or MetaCyc_GJI5_6235_MONOMER or MetaCyc_GJI5_6243_MONOMER or MetaCyc_GJI5_6250_MONOMER or MetaCyc_GJI5_6260_MONOMER or MetaCyc_GJI5_6274_MONOMER or MetaCyc_GJI5_6094_MONOMER or MetaCyc_GJI5_5986_MONOMER or MetaCyc_GJI5_5991_MONOMER or MetaCyc_GJI5_6009_MONOMER or MetaCyc_GJI5_6021_MONOMER or MetaCyc_GJI5_6037_MONOMER or MetaCyc_GJI5_6044_MONOMER or MetaCyc_GJI5_5788_MONOMER or MetaCyc_GJI5_5794_MONOMER or MetaCyc_GJI5_5815_MONOMER or MetaCyc_GJI5_5816_MONOMER or MetaCyc_GJI5_5831_MONOMER or MetaCyc_GJI5_5832_MONOMER or MetaCyc_GJI5_5847_MONOMER or MetaCyc_GJI5_3967_MONOMER or MetaCyc_GJI5_3970_MONOMER or MetaCyc_GJI5_4105_MONOMER or MetaCyc_GJI5_4133_MONOMER or MetaCyc_GJI5_4144_MONOMER or MetaCyc_GJI5_4161_MONOMER or MetaCyc_GJI5_4167_MONOMER or MetaCyc_GJI5_4168_MONOMER or MetaCyc_GJI5_4195_MONOMER or MetaCyc_GJI5_4275_MONOMER or MetaCyc_GJI5_4305_MONOMER or MetaCyc_GJI5_4377_MONOMER or MetaCyc_GJI5_4378_MONOMER or MetaCyc_GJI5_4382_MONOMER or MetaCyc_GJI5_4432_MONOMER or MetaCyc_GJI5_4780_MONOMER or MetaCyc_GJI5_4781_MONOMER or MetaCyc_GJI5_4798_MONOMER or MetaCyc_GJI5_4800_MONOMER or MetaCyc_GJI5_4830_MONOMER or MetaCyc_GJI5_4839_MONOMER or MetaCyc_GJI5_4926_MONOMER or MetaCyc_GJI5_5069_MONOMER or MetaCyc_GJI5_5113_MONOMER or MetaCyc_GJI5_5156_MONOMER or MetaCyc_GJI5_5286_MONOMER or MetaCyc_GJI5_5583_MONOMER or MetaCyc_GJI5_5684_MONOMER or MetaCyc_GJI5_323_MONOMER or MetaCyc_GJI5_802_MONOMER or MetaCyc_GJI5_803_MONOMER or MetaCyc_GJI5_1242_MONOMER or MetaCyc_GJI5_1587_MONOMER or MetaCyc_GJI5_1932_MONOMER or MetaCyc_GJI5_2030_MONOMER or MetaCyc_GJI5_2049_MONOMER or MetaCyc_GJI5_2218_MONOMER or MetaCyc_GJI5_2219_MONOMER or MetaCyc_GJI5_2274_MONOMER or MetaCyc_GJI5_2381_MONOMER or MetaCyc_GJI5_2382_MONOMER or MetaCyc_GJI5_2428_MONOMER or MetaCyc_GJI5_2809_MONOMER or MetaCyc_GJI5_2810_MONOMER or MetaCyc_GJI5_3487_MONOMER

904. MNXR61487_i, EC 2.1.1.63
   a DNA containing 6-O-methylguanine + peptidyl-cysteine <-> DNA (without 6-O-methylguanine) + a protein-S-methyl-L-cysteine  (intracellular)
   Genes: MetaCyc_GJI5_3473_MONOMER

905. MNXR37417_i, EC 2.7.1.4
   H(+) + ADP + beta-D-fructofuranose 6-phosphate(2-) <-> keto-D-fructose + ATP  (intracellular)
   Genes: MetaCyc_GJI5_3000_MONOMER

906. MNXR38077_i, EC 2.7.1.101
   H(+) + ADP + D-tagatofuranose 6-phosphate(2-) <-> ATP + keto-D-tagatose  (intracellular)
   Genes: MetaCyc_GJI5_2999_MONOMER

907. MNXR63873_i, EC 2.7.7.-
   single-stranded DNA <-> a short RNA Segment  (intracellular)
   Genes: MetaCyc_GJI5_5089_MONOMER or MetaCyc_GJI5_1117_MONOMER

908. MNXR24087_i, EC 3.1.3.-
   H2O + a protein L-serine phosphate <-> a [protein]-L-serine + phosphate  (intracellular)
   Genes: MetaCyc_GJI5_1106_MONOMER

909. MNXR5372_i, EC 2.7.1.17
   H(+) + D-xylulose 5-phosphate(2-) + ADP <-> ATP + D-xylulose  (intracellular)
   Genes: MetaCyc_GJI5_2992_MONOMER

910. MNXR32942_i, EC 5.3.1.5
   aldehydo-D-xylose <-> D-xylulose  (intracellular)

911. D-glycero-beta-D-manno-heptose-7-phosphate aldose-ketose-isomerase (MNXR19002_i), EC 5.3.1.28
   sedoheptulose 7-phosphate(2-) <-> D-glycero-D-manno-heptose 7-phosphate  (intracellular)
   Genes: MetaCyc_GJI5_216_MONOMER

912. MNXR58824_i, EC 2.7.1.167
   H(+) + D-glycero-beta-D-manno-heptose 1,7-bisphosphate + ADP <-> D-glycero-D-manno-heptose 7-phosphate + ATP  (intracellular)
   Genes: MetaCyc_GJI5_908_MONOMER

913. MNXR24228_i, EC 3.5.1.28
   GlcNAc-1,6-anhMurNAc-L-Ala-γ-D-Glu-DAP-D-Ala + H2O <-> N-acetyl-β-D-glucosamine(anhydrous)-N-acetylmuramate + L-alanyl-gamma-D-glutamyl-meso-diaminopimelate-D-alanine  (intracellular)
   Genes: MetaCyc_GJI5_512_MONOMER or MetaCyc_GJI5_1997_MONOMER or MetaCyc_GJI5_2976_MONOMER

914. MNXR63890_i, EC 3.2.1.52
   N-acetyl-beta-D-glucosamine + 1,6-anhydro-N-acetyl-beta-muramate <-> N-acetyl-β-D-glucosamine(anhydrous)-N-acetylmuramate + H2O  (intracellular)
   Genes: MetaCyc_GJI5_994_MONOMER or MetaCyc_GJI5_2788_MONOMER

915. L-carnitine hydro-lyase [4-(trimethylammonio)but-2-enoate-forming] (MNXR8550_i), EC 4.2.1.89
   (R)-carnitine <-> (E)-4-(trimethylammonio)but-2-enoate + H2O  (intracellular)
   Genes: MetaCyc_GJI5_2264_MONOMER

916. MNXR20037_i, EC 5.3.3.14
   a cis-Δ3-decenoyl-[acp] <-> a trans-Δ2-decenoyl-[acp]  (intracellular)

917. MNXR24878_i, EC 3.1.1.68
   H2O + D-xylono-1,4-lactone <-> H(+) + D-xylonate  (intracellular)
   Genes: MetaCyc_GJI5_2252_MONOMER

918. MNXR63859_i, EC 3.1.11.5
   double-stranded DNA <-> a 5'-phosphooligonucleotide  (intracellular)
   Genes: MetaCyc_GJI5_1062_MONOMER or MetaCyc_GJI5_1063_MONOMER

919. MNXR61645_i, EC 3.1.21.1
   double-stranded DNA <-> a 5' phosphodinucleotide + a 5'-phosphooligonucleotide  (intracellular)
   Genes: MetaCyc_GJI5_1848_MONOMER

920. MNXR49336_i, EC 5.2.1.8
   peptidylproline (ω = 180) <-> peptidylproline (ω = 0)  (intracellular)
   Genes: MetaCyc_GJI5_4222_MONOMER or MetaCyc_GJI5_4303_MONOMER or MetaCyc_GJI5_4571_MONOMER or MetaCyc_GJI5_5143_MONOMER or MetaCyc_GJI5_1392_MONOMER or MetaCyc_GJI5_1401_MONOMER or MetaCyc_GJI5_2405_MONOMER or MetaCyc_GJI5_2406_MONOMER or MetaCyc_GJI5_2476_MONOMER or MetaCyc_GJI5_2915_MONOMER

921. MNXR61732_i, EC 3.2.1.96
   H2O + a glycopeptide-D-mannosyl-N4-(N-acetyl-D-glucosaminyl)2-asparagine <-> a glycopeptide-D-mannosyl-N4-N-acetyl-D-glucosamine + N-acetyl-D-glucosamine-asparagine  (intracellular)
   Genes: MetaCyc_GJI5_2066_MONOMER or MetaCyc_GJI5_2158_MONOMER

922. MNXR49443_i
   dipeptide <-> a small peptide  (intracellular)
   Genes: MetaCyc_GJI5_5732_MONOMER

923. MNXR9196_i, EC 5.4.99.19
   a 16S rRNA pseudouridine516 <-> a 16S rRNA uridine516  (intracellular)
   Genes: MetaCyc_GJI5_1304_MONOMER or MetaCyc_GJI5_2904_MONOMER

924. MNXR48354_i, EC 5.4.99.12
   a tRNA pseudouridine38-40 <-> a tRNA uridine38-40  (intracellular)
   Genes: MetaCyc_GJI5_4339_MONOMER or MetaCyc_GJI5_966_MONOMER or MetaCyc_GJI5_2040_MONOMER

925. MNXR2316_i, EC 6.3.3.2
   (6R)-5,10-methenyltetrahydrofolate + ADP + phosphate <-> (6S)-5-formyltetrahydrofolate(2-) + ATP  (intracellular)
   Genes: MetaCyc_GJI5_3376_MONOMER

926. MNXR11325_i, EC 2.7.8.26
   H(+) + GMP(3-) + adenosylcobalamin 5'-phosphate <-> adenosylcobinamide-GDP + alpha-ribazole 5'-phosphate(2-)  (intracellular)
   Genes: MetaCyc_GJI5_2866_MONOMER

927. MNXR62226_i, EC 4.1.2.25
   glycolaldehyde + 2-amino-6-(hydroxymethyl)-7,8-dihydropteridin-4-ol <-> 7,8-dihydromonapterin  (intracellular)
   Genes: MetaCyc_GJI5_4002_MONOMER or MetaCyc_GJI5_3327_MONOMER

928. MNXR20571_i, EC 5.1.3.8
   an N-acyl-D-mannosamine <-> an N-acyl-D-glucosamine  (intracellular)
   Genes: MetaCyc_GJI5_3321_MONOMER

929. MNXR61689_i, EC 3.2.1.14
   H2O + chitin <-> chitodextrin  (intracellular)
   Genes: MetaCyc_GJI5_4070_MONOMER

930. MNXR62644_i, EC 3.2.1.14
   H2O + chitodextrin <-> beta-D-GlcpNAc-(1->4)-beta-D-GlcpNAc-(1->4)-beta-D-GlcpNAc  (intracellular)
   Genes: MetaCyc_GJI5_4070_MONOMER

931. MNXR9339_i, EC 3.1.3.73
   H2O + adenosylcobalamin 5'-phosphate <-> adenosylcobalamin + phosphate  (intracellular)
   Genes: MetaCyc_GJI5_2865_MONOMER

932. MNXR24096_i, EC 1.14.13.105
   H(+) + 3-isopropenyl-6-oxoheptanoate <-> 7-hydroxy-4-isopropenyl-7-methyloxepan-2-one  (intracellular)

933. MNXR61709_i, EC 3.2.1.44
   an oligosaccharide + a fucose + a fucose sulfate <-> a fucoidan + H2O  (intracellular)
   Genes: MetaCyc_GJI5_4045_MONOMER

934. MNXR61684_i, EC 3.2.1.127
   alpha-L-fucopyranose + fragments of immunoglobuline G glycopeptide <-> an immunoglobulin G glycopeptide + H2O  (intracellular)
   Genes: MetaCyc_GJI5_4045_MONOMER

935. MNXR20792_i
   (S)-4,5-dihydroxypentane-2,3-dione <-> (2S,4S)-2-methyl-2,4-dihydroxydihydrofuran-3-one  (intracellular)

936. MNXR20794_i
   H2O + (2S,4S)-2-methyl-2,4-dihydroxydihydrofuran-3-one <-> (2S,4S)-2-methyl-2,3,3,4-tetrahydroxytetrahydrofuran  (intracellular)

937. MNXR63184_i
   2-acylglycerol <-> a monoacylglycerol  (intracellular)

938. MNXR62124_i
   (S)-4,5-dihydroxypentane-2,3-dione <-> (2R,4S)-2-methyl-2,4-dihydroxydihydrofuran-3-one  (intracellular)

939. MNXR62125_i
   H2O + (2R,4S)-2-methyl-2,4-dihydroxydihydrofuran-3-one <-> (2R,4S)-2-methyltetrahydrofuran-2,3,3,4-tetrol  (intracellular)

940. MNXR19906_i, EC 3.4.21.88
   cleaved repressor LexA <-> repressor LexA  (intracellular)
   Genes: MetaCyc_GJI5_1909_MONOMER

941. MNXR61729_i, EC 3.2.1.89
   H2O + a plant arabinogalactan type I <-> a galactotetraose  (intracellular)
   Genes: MetaCyc_GJI5_3911_MONOMER

942. MNXR20632_i, EC 2.7.11.5
   a phosphorylated isocitrate dehydrogenase + ADP <-> an isocitrate dehydrogenase + ATP  (intracellular)
   Genes: MetaCyc_GJI5_3288_MONOMER

943. MNXR22398_i
   2,3-diketogulonate <-> 2-carboxy-L-xylonolactone  (intracellular)

944. MNXR22399_i
   H2O + 2-carboxy-L-xylonolactone <-> H(+) + 2-carboxy-L-threo-pentonate  (intracellular)

945. MNXR22400_i
   cyclic- 3,4-O-oxalyl-L-threonate <-> cyclic-2,3-O-oxalyl-L-threonate  (intracellular)

946. MNXR22310_i, EC 5.3.3.1
   cholest-4-en-3-one <-> cholest-5-en-3-one  (intracellular)

947. MNXR19964_i, EC 3.5.1.98
   N(6)-acetyl-L-lysine zwitterion + a deacetylated histone <-> an acetylated histone  (intracellular)
   Genes: MetaCyc_GJI5_913_MONOMER

948. MNXR24217_i, EC 3.2.1.-
   a peptidoglycan polymer <-> a peptidoglycan polymer with GlcNAc end + a peptidoglycan polymer with 1,6-anhydromuropeptide end  (intracellular)
   Genes: MetaCyc_GJI5_912_MONOMER

949. beta-Lactamhydrolase (MNXR37040_i), EC 3.5.2.6
   beta-lactam + H2O <-> a substituted β-amino acid  (intracellular)
   Genes: MetaCyc_GJI5_4489_MONOMER or MetaCyc_GJI5_4717_MONOMER or MetaCyc_GJI5_5039_MONOMER or MetaCyc_GJI5_887_MONOMER or MetaCyc_GJI5_1845_MONOMER

950. MNXR21669_i, EC 4.2.1.-
   H2O + 5-chloro-4-hydroxy-2-oxopentanoate <-> 5-chloro-5-deoxy-D-ribonate  (intracellular)
   Genes: MetaCyc_GJI5_5049_MONOMER or MetaCyc_GJI5_5478_MONOMER or MetaCyc_GJI5_1399_MONOMER or MetaCyc_GJI5_1822_MONOMER

951. MNXR61838_i, EC 5.99.1.3
   ATP + double-stranded DNA <-> a negatively supercoiled DNA + ADP + phosphate  (intracellular)
   Genes: MetaCyc_GJI5_3_MONOMER or MetaCyc_GJI5_896_MONOMER

952. MNXR20040_i, EC 5.99.1.2
   a negatively supercoiled DNA <-> a relaxed DNA  (intracellular)
   Genes: MetaCyc_GJI5_4856_MONOMER or MetaCyc_GJI5_2457_MONOMER or MetaCyc_GJI5_2741_MONOMER or MetaCyc_GJI5_2742_MONOMER or MetaCyc_GJI5_3465_MONOMER

953. MNXR22368_i, EC 5.3.3.1
   3-oxo-24-ethyl-cholest-5-ene <-> 3-oxo-24-ethyl-cholest-4-ene  (intracellular)

954. MNXR36219_i, EC 2.7.1.145
   2'-deoxynucleoside 5'-phosphate (0) + ADP <-> ATP + deoxyribonucleoside  (intracellular)
   Genes: MetaCyc_GJI5_656_MONOMER

955. MNXR56429_i, EC 3.1.3.3
   H(+) + serine zwitterion + phosphate <-> H(+) + O-phosphonatooxyserine(2-) + H2O  (intracellular)
   Genes: MetaCyc_GJI5_1631_MONOMER

956. MNXR62102_i, EC 2.5.1.17
   ATP + cob(I)yrinate a,c-diamide <-> adenosylcob(III)yrinate a,c-diamide + triphosphate(4-)  (intracellular)
   Genes: MetaCyc_GJI5_638_MONOMER

957. MNXR61929_i, EC 4.1.99.3
   cyclobutadipyrimidine <-> DNA-Adjacent-Pyrimidines  (intracellular)
   Genes: MetaCyc_GJI5_2565_MONOMER

958. MNXR21744_i, EC 5.4.99.23
   a 23S rRNA pseudouridine1911/1915/1917 <-> a 23S rRNA uridine1911/1915/1917  (intracellular)
   Genes: MetaCyc_GJI5_1505_MONOMER

959. MNXR62109_i, EC 3.7.1.-
   H(+) + 5-dehydro-2-deoxy-D-gluconate <-> H(+) + 3D-3,5/4-trihydroxycyclohexane-1,2-dione + H2O  (intracellular)

960. MNXR56795_i, EC 4.2.1.44
   H(+) + 3D-3,5/4-trihydroxycyclohexane-1,2-dione + H2O <-> 2D-2,3,5/4,6-pentahydroxycyclohexanone  (intracellular)
   Genes: MetaCyc_GJI5_2247_MONOMER

961. MNXR19655_i, EC 3.1.22.4
   DNA combined with exogenous DNA to form a recombinational junction <-> resolution of recombinational junction formation of two intact strands  (intracellular)
   Genes: MetaCyc_GJI5_597_MONOMER

962. ATP:1,6-anhydro-N-acetylmuramate 6-phosphotransferase (MNXR726_i), EC 2.7.1.170
   H2O + 1,6-anhydro-N-acetyl-beta-muramate + ATP <-> H(+) + N-acetyl-beta-muramate 6-phosphate + ADP  (intracellular)
   Genes: MetaCyc_GJI5_589_MONOMER

963. MNXR62415_i, EC 3.2.1.52
   H2O + an N-acetyl-D-galactosalaminyl-[glycoprotein] <-> Polysaccharide + N-acetyl-beta-D-galactosamine  (intracellular)
   Genes: MetaCyc_GJI5_994_MONOMER or MetaCyc_GJI5_2788_MONOMER

964. 4-hydroxy-3-methoxycinnamoyl-sugar hydrolase (MNXR60385_i), EC 3.1.1.73
   2 H(+) + Polysaccharide + ferulate <-> feruloyl-polysaccharide + H2O  (intracellular)
   Genes: MetaCyc_GJI5_4555_MONOMER

965. MNXR20329_i, EC 3.6.1.10
   H2O + polyphosphates <-> an oligophosphate  (intracellular)
   Genes: MetaCyc_GJI5_1475_MONOMER

966. ATP:D-hexose 6-phosphotransferase (MNXR11794_i), EC 2.7.1.1
   H(+) + D-hexose 6-phosphate + ADP <-> D-hexose + ATP  (intracellular)
   Genes: MetaCyc_GJI5_823_MONOMER

967. MNXR61727_i, EC 3.2.1.8
   H2O + a (1→4)-β-D-xylan <-> xylotetraose  (intracellular)
   Genes: MetaCyc_GJI5_1347_MONOMER or MetaCyc_GJI5_1442_MONOMER

968. MNXR61705_i, EC 3.2.1.37
   H2O + xylotetraose <-> beta-D-xylose  (intracellular)
   Genes: MetaCyc_GJI5_4464_MONOMER

969. MNXR62032_i, EC 5.1.99.1
   (S)-methylmalonyl-CoA <-> (R)-methylmalonyl-CoA  (intracellular)
   Genes: MetaCyc_GJI5_5844_MONOMER

970. MNXR20028_i, EC 4.2.99.18
   a 3'-terminal unsaturated sugar + a 5'-phosphopolynucleotide <-> a DNA containing abasic site  (intracellular)
   Genes: MetaCyc_GJI5_2718_MONOMER

971. 1,2-diacyl-sn-glycerol-3-diphosphate phosphohydrolase (MNXR8852_i), EC 3.1.3.81
   H2O + 1,2-diacyl-sn-glycerol 3-diphosphate <-> H(+) + a 1,2-diacylglycerol-3-phosphate + phosphate  (intracellular)
   Genes: MetaCyc_GJI5_5125_MONOMER

972. MNXR62919_i, EC 3.1.3.27
   H2O + phosphatidylglycerophosphate (1-octadecenoyl(9Z), 2-palmitoyl) <-> phosphate + 1-18:1-2-16:0-phosphatidylglycerol  (intracellular)
   Genes: MetaCyc_GJI5_544_MONOMER

973. MNXR62606_i, EC 3.1.1.29
   H2O + Asn-tRNA(Asn) <-> 2 H(+) + L-asparagine zwitterion + tRNA(Asn)  (intracellular)
   Genes: MetaCyc_GJI5_3185_MONOMER

974. MNXR61951_i, EC 2.4.1.-
   H(+) + dTDP + alpha-D-FucNAc4-(1->4)-beta-D-ManNAcA-(1->4)-D-GlcNAc-undecaprenyl diphosphate <-> beta-D-ManNAcA-(1->4)-alpha-D-GlcNAc-1-diphospho-ditrans,octacis-undecaprenol + dTDP-4-acetamido-4,6-dideoxy-D-galactose  (intracellular)

975. MNXR4586_i, EC 2.7.1.16, 2.7.1.47
   H(+) + D-ribulose 5-phosphate(2-) + ADP <-> ATP + D-ribulose  (intracellular)
   Genes: MetaCyc_GJI5_3857_MONOMER

976. MNXR24146_i
   DNA with G-A mismatch <-> DNA with removed adenine mismatch leaving an AP site  (intracellular)
   Genes: MetaCyc_GJI5_3177_MONOMER

977. MNXR24324_i, EC 3.1.13.1
   AMP + RNase II substrate with no poly-A tail <-> RNase II poly-A substrate mRNA  (intracellular)
   Genes: MetaCyc_GJI5_530_MONOMER

978. MNXR49556_i
   an epoxyqueuosine34 in tRNA <-> queuosine at position 34 of a tRNA  (intracellular)
   Genes: MetaCyc_GJI5_2974_MONOMER

979. MNXR56026_i, EC 6.3.2.-
   H(+) + UDP-N-acetylmuramoyl-L-alanyl-D-gamma-glutamyl-meso-2,6-diaminoheptanedioate(4-) + ADP + phosphate <-> ATP + UDP-N-acetyl-alpha-D-muramate + L-Ala-D-Glu-meso-A2pm  (intracellular)
   Genes: MetaCyc_GJI5_528_MONOMER

980. MNXR24216_i, EC 3.2.2.20
   3-methyladenine + a DNA containing a purinic site <-> a DNA with alkylated adenine + H2O  (intracellular)
   Genes: MetaCyc_GJI5_5033_MONOMER

981. MNXR20312_i
   a protein with oxidized disulfide bonds <-> a protein with reduced sulfide groups  (intracellular)
   Genes: MetaCyc_GJI5_5031_MONOMER

982. MNXR20567_i, EC 2.7.1.59
   H(+) + N-acetyl-D-glucosamine 6-phosphate + ADP <-> N-acetyl-beta-D-glucosamine + ATP  (intracellular)

983. MNXR22021_i, EC 3.1.1.1
   H2O + salicyl-6-hydroxy-2-cyclohexene-on-oyl <-> H(+) + salicyl alcohol + 6-hydroxy-2-cyclohexen-one-carboxylate  (intracellular)
   Genes: MetaCyc_GJI5_3804_MONOMER or MetaCyc_GJI5_1389_MONOMER

984. MNXR22022_i, EC 3.1.1.1
   H2O + benzyl-6-hydroxy-2-cyclohexene-on-oyl <-> H(+) + benzyl alcohol + 6-hydroxy-2-cyclohexen-one-carboxylate  (intracellular)
   Genes: MetaCyc_GJI5_3804_MONOMER or MetaCyc_GJI5_1389_MONOMER

985. MNXR20666_i, EC 3.1.3.48
   H2O + a protein-L-tyrosine phosphate <-> a [protein]-L-tyrosine + phosphate  (intracellular)
   Genes: MetaCyc_GJI5_6131_MONOMER or MetaCyc_GJI5_5152_MONOMER or MetaCyc_GJI5_2513_MONOMER

986. MNXR20475_i, EC 2.7.1.95
   H(+) + a kanamycin-3-phosphate + ADP <-> kanamycins + ATP  (intracellular)
   Genes: MetaCyc_GJI5_4172_MONOMER or MetaCyc_GJI5_4177_MONOMER or MetaCyc_GJI5_4624_MONOMER or MetaCyc_GJI5_5545_MONOMER or MetaCyc_GJI5_1951_MONOMER or MetaCyc_GJI5_3113_MONOMER

987. MNXR63871_i
   ADP + single-stranded DNA + phosphate <-> a supercoiled duplex DNA + ATP  (intracellular)
   Genes: MetaCyc_GJI5_107_MONOMER or MetaCyc_GJI5_263_MONOMER or MetaCyc_GJI5_627_MONOMER or MetaCyc_GJI5_1434_MONOMER or MetaCyc_GJI5_2096_MONOMER or MetaCyc_GJI5_2450_MONOMER

988. MNXR63918_i, EC 3.1.2.-
   H2O + 3-trans,5-cis-tetradecadienoyl-CoA <-> H(+) + CoA + 3-trans,5-cis-tetradecadienoate  (intracellular)

989. MNXR63919_i
   3-trans,5-cis-tetradecadienoyl-CoA <-> 2-trans,5-cis-tetradecadienoyl-CoA  (intracellular)

990. MNXR24269_i
   H2O + 2-trans,5-cis-tetradecadienoyl-CoA <-> 3-hydroxy-5-cis-tetradecenoyl-CoA  (intracellular)
   Genes: MetaCyc_GJI5_4129_MONOMER or MetaCyc_GJI5_4130_MONOMER or MetaCyc_GJI5_4630_MONOMER or MetaCyc_GJI5_459_MONOMER or MetaCyc_GJI5_461_MONOMER or MetaCyc_GJI5_2618_MONOMER or MetaCyc_GJI5_3119_MONOMER or MetaCyc_GJI5_3274_MONOMER

991. MNXR20038_i, EC 5.3.4.1
   a protein with correct disulfide bonds <-> a protein with incorrect disulfide bonds  (intracellular)
   Genes: MetaCyc_GJI5_6080_MONOMER or MetaCyc_GJI5_5932_MONOMER or MetaCyc_GJI5_4943_MONOMER

992. D-5-monosubstituted-hydantoin racemase (MNXR24014_i), EC 5.1.99.5
   a D-5-monosubstituted hydantoin <-> an L-5-monosubstituted hydantoin  (intracellular)
   Genes: MetaCyc_GJI5_1346_MONOMER

993. RXN-14006
   S-methyl-5-thio-D-ribulose 1-phosphate(2-) <-> 1-methylthio-xylulose 5-phosphate: C6H11O7PS  (intracellular)

994. MNXR63743_i
   L-5-benzyl-hydantoin <-> D-5-benzyl-hydantoin  (intracellular)
   Genes: MetaCyc_GJI5_1346_MONOMER

995. MNXR2850_i, EC 5.3.1.12
   D-galacturonate <-> D-tagaturonate  (intracellular)

996. MNXR19955_i, EC 3.5.1.70
   aculeacin A + H2O <-> palmitate + a cyclo-hexapeptide  (intracellular)
   Genes: MetaCyc_GJI5_4514_MONOMER or MetaCyc_GJI5_4794_MONOMER

997. MNXR61477_i, EC 3.8.1.10, 3.8.1.2
   H2O + an (S)-2-haloacid <-> (R)-2-hydroxyacid + halide  (intracellular)
   Genes: MetaCyc_GJI5_5873_MONOMER or MetaCyc_GJI5_4535_MONOMER or MetaCyc_GJI5_1277_MONOMER

998. MNXR24194_i, EC 5.99.1.-
   a DNA segment <-> a DNA segment in reverse orientation  (intracellular)
   Genes: MetaCyc_GJI5_2122_MONOMER or MetaCyc_GJI5_3046_MONOMER

999. MNXR20164_i, EC 4.2.1.106
   3-oxo-Δ4-cholyl-CoA <-> 3-oxo-Δ4,6-cholyl-CoA + H2O  (intracellular)

1000. MNXR23552_i
   (Z)-but-2-ene-1,2,3-tricarboxylate <-> trans-2-methylaconitate  (intracellular)

1001. MNXR9565_i, EC 1.14.11.34
   H(+) + H2O + guanidine + (S)-1-pyrroline-5-carboxylate <-> H(+) + N(omega)-hydroxyarginine  (intracellular)

1002. MNXR49853_i, EC 3.4.-.-
   H2O + peptidoglycan D-alanyl-DAP crosslink <-> peptidoglycan tetrapeptide, glycan chain 1 + peptidoglycan tetrapeptide, glycan chain 2  (intracellular)
   Genes: MetaCyc_GJI5_3018_MONOMER

1003. BIOMASS_REACTION
   glycine + L-tyrosine zwitterion + L-aspartate(1-) + L-lysinium(1+) + L-threonine zwitterion + L-isoleucine zwitterion + L-leucine zwitterion + L-valine zwitterion + L-argininium(1+) + L-asparagine zwitterion + glutamate(1-) + L-glutamine zwitterion + L-proline + L-histidine zwitterion + L-alanine zwitterion + L-serine + L-cysteine zwitterion + L-methionine zwitterion + L-phenylalanine + L-tryptophan zwitterion + AMP + GMP(3-) + CMP + UMP(2-) + dAMP + dGMP(2-) + dCMP(2-) + dTMP + glycogen + ATP -> ADP + phosphate + biomass  (biomass)

1004. MNXR20651_i, EC 2.7.4.1
   ATP + long chain polyphosphate <-> long chain polyphosphate + ADP  (intracellular)
   Genes: MetaCyc_GJI5_5007_MONOMER or MetaCyc_GJI5_1179_MONOMER or MetaCyc_GJI5_3441_MONOMER

1005. MNXR20341_i, EC 3.6.1.11
   H2O + long chain polyphosphate <-> long chain polyphosphate + phosphate  (intracellular)
   Genes: MetaCyc_GJI5_1180_MONOMER

1006. MNXR22498_i, EC 3.2.1.15
   H2O + a homogalacturonan <-> a homogalacturonan  (intracellular)
   Genes: MetaCyc_GJI5_4205_MONOMER

1007. MNXR62052_i, EC 2.4.2.6
   a 2-deoxy-D-ribosyl-base + nucleobase <-> a 2-deoxy-D-ribosyl-base + nucleobase  (intracellular)
   Genes: MetaCyc_GJI5_5256_MONOMER

1008. MNXR19827_i, EC 3.4.11.-, 3.4.11.2, 3.4.21.-
   polypeptide <-> 2 polypeptide  (intracellular)
   Genes: MetaCyc_GJI5_867_MONOMER

1009. MNXR6708_i, EC 5.3.3.10
   (3E)-5-oxopent-3-ene-1,2,5-tricarboxylate <-> (3E)-5-oxopent-3-ene-1,2,5-tricarboxylate  (intracellular)
   Genes: MetaCyc_GJI5_5047_MONOMER